Fatty acid beta-oxidation in Ferrimonas sediminicola

Class: Lipid metabolism. Proteins placed by automatic annotation (unreviewed entries).

Member: enoyl-CoA hydratase (EC 4.2.1.17); 3-hydroxyacyl-CoA dehydrogenase (EC 1.1.1.35); 3-hydroxybutyryl-CoA epimerase (EC 5.1.2.3); Delta(3)-Delta(2)-enoyl-CoA isomerase (EC 5.3.3.8). Genes: fadB (FCL40_16560, A0A4U1B8H5)
  a (3S)-3-hydroxyacyl-CoA = a (2E)-enoyl-CoA + H2O [RHEA:16105]
  a (3S)-3-hydroxyacyl-CoA + NAD(+) = a 3-oxoacyl-CoA + NADH + H(+) [RHEA:22432]
  a 4-saturated-(3S)-3-hydroxyacyl-CoA = a (3E)-enoyl-CoA + H2O [RHEA:20724]
  (3S)-3-hydroxybutanoyl-CoA = (3R)-3-hydroxybutanoyl-CoA [RHEA:21760]
  a (3E)-enoyl-CoA = a 4-saturated (2E)-enoyl-CoA [RHEA:45228]
  a (3Z)-enoyl-CoA = a 4-saturated (2E)-enoyl-CoA [RHEA:45900]
Member: long-chain-acyl-CoA dehydrogenase (EC 1.3.8.8); medium-chain acyl-CoA dehydrogenase (EC 1.3.8.7). Genes: FCL40_03500 (A0A4U1BI72), FCL40_12495 (A0A4V5NUZ8)
  a long-chain 2,3-saturated fatty acyl-CoA + oxidized [electron-transfer flavoprotein] + H(+) = a long-chain (2E)-enoyl-CoA + reduced [electron-transfer flavoprotein] [RHEA:17721]
  a medium-chain 2,3-saturated fatty acyl-CoA + oxidized [electron-transfer flavoprotein] + H(+) = a medium-chain (2E)-enoyl-CoA + reduced [electron-transfer flavoprotein] [RHEA:14477]
Member: acetyl-CoA C-acyltransferase (EC 2.3.1.16). Genes: fadA (FCL40_16565, A0A4U1BA36), fadI (FCL40_06645, A0A4U1BFW8)
  an acyl-CoA + acetyl-CoA = a 3-oxoacyl-CoA + CoA [RHEA:21564]
Member: 3-hydroxyacyl-CoA dehydrogenase (EC 1.1.1.35). Genes: FCL40_14955 (A0A4U1BBI1), fadJ (FCL40_06650, A0A4U1BFE0)
  a (3S)-3-hydroxyacyl-CoA + NAD(+) = a 3-oxoacyl-CoA + NADH + H(+) [RHEA:22432]
